Organism: Sphaerotilus natans subsp. natans DSM 6575. Proteins placed by automatic annotation (unreviewed entries).

Other members. Genes: lspA (X805_39200, A0A059KGA3)

Pathway: lipoprotein biosynthesis (signal peptide cleavage) (protein modification) in Sphaerotilus natans subsp. natans DSM 6575.
